MapMan bin: Protein modification > glycosylation > N-linked glycosylation > complex N-glycan maturation > beta-1,2-xylosyltransferase
Species: Daucus carota
Database: MapMan bin assignment (PLAZA 5.0)
Identifier: 18.1.1.6.7
Parent bin: Protein modification > glycosylation > N-linked glycosylation > complex N-glycan maturation

Genes assigned to this bin (1):
- DCAR_016633
